A KEGG organism pathway
Organism: Lineus longissimus (bootlace worm) (Eukaryotes > Animals > other Protostomes > Ribbon worms)
Genes are placed on KEGG's reference pathway by orthology. The organism may not use every step.

[Reaction sequence 1]
(1) Propanoyl-CoA => (S)-Methylmalonyl-CoA. ATP + Propanoyl-CoA + HCO3- <=> ADP + Orthophosphate + (S)-Methylmalonyl-CoA (R01859, EC 6.4.1.3). Catalysed by propionyl-CoA carboxylase alpha subunit: 135494819; propionyl-CoA carboxylase beta subunit: 135494498.
(2) (S)-Methylmalonyl-CoA => (R)-Methylmalonyl-CoA. (R)-Methylmalonyl-CoA <=> (S)-Methylmalonyl-CoA (R02765, EC 5.1.99.1). Catalysed by methylmalonyl-CoA/ethylmalonyl-CoA epimerase: 135483517.
(3) (R)-Methylmalonyl-CoA <=> Succinyl-CoA (R00833, EC 5.4.99.2). Catalysed by methylmalonyl-CoA mutase: 135500459.

[Reaction sequence 2 (genes listed for only part of it)]
(1) D-Ribulose 1,5-bisphosphate => 2-Phosphoglycolate + 3-Phospho-D-glycerate. Reaction R03140. No gene is listed for this step.
(2) 2-Phosphoglycolate => Glycolate. 2-Phosphoglycolate + H2O <=> Glycolate + Orthophosphate (R01334, EC 3.1.3.18). Catalysed by phosphoglycolate phosphatase: 135492340.
(3) Glycolate + Oxygen <=> Glyoxylate + Hydrogen peroxide (R00475, EC 1.1.3.15). Catalysed by (S)-2-hydroxy-acid oxidase: 135484400, 135486977, 135486978, 135486979, 135488675, 135488943.
(4) Hydrogen peroxide => Oxygen. 2 Hydrogen peroxide <=> Oxygen + 2 H2O (R00009, EC 1.11.1.6). Catalysed by catalase: 135487430, 135488264.
(5) From the product of step 3: Glyoxylate + L-Glutamate => 2-Oxoglutarate + Glycine. Glycine + 2-Oxoglutarate <=> Glyoxylate + L-Glutamate (R00372, EC 2.6.1.44). Catalysed by alanine-glyoxylate transaminase / (R)-3-amino-2-methylpropionate-pyruvate transaminase: 135495454; alanine-glyoxylate transaminase / serine-glyoxylate transaminase / serine-pyruvate transaminase: 135497038.
* Alternative to step 5: Glyoxylate => Glycine. L-Alanine + Glyoxylate <=> Pyruvate + Glycine (R00369, EC 2.6.1.44). Catalysed by alanine-glyoxylate transaminase / (R)-3-amino-2-methylpropionate-pyruvate transaminase: 135495454; alanine-glyoxylate transaminase / serine-glyoxylate transaminase / serine-pyruvate transaminase: 135497038.
(6) Glycine => L-Serine. 5,10-Methylenetetrahydrofolate + Glycine + H2O <=> Tetrahydrofolate + L-Serine (R00945, EC 2.1.2.1). Catalysed by glycine hydroxymethyltransferase: 135487475, 135487586, 135497745.
(7) L-Serine + Glyoxylate <=> Hydroxypyruvate + Glycine (R00588, EC 2.6.1.45). Catalysed by alanine-glyoxylate transaminase / serine-glyoxylate transaminase / serine-pyruvate transaminase: 135497038.
(8) Hydroxypyruvate => D-Glycerate. D-Glycerate + NAD+ <=> Hydroxypyruvate + NADH + H+ (R01388, EC 1.1.1.81). Catalysed by glyoxylate/hydroxypyruvate reductase: 135493272. Alternatively: D-Glycerate + NADP+ <=> Hydroxypyruvate + NADPH + H+ (R01392, EC 1.1.1.79, 1.1.1.81). Catalysed by glyoxylate/hydroxypyruvate reductase: 135493272.
(9) D-Glycerate => 3-Phospho-D-glycerate. Reaction R01514. No gene is listed for this step.
(10) From the product of step 7: Glycine => Ammonia. Glycine + Tetrahydrofolate + NAD+ <=> 5,10-Methylenetetrahydrofolate + Ammonia + CO2 + NADH + H+ (R01221, EC 1.4.1.27). Catalysed by glycine cleavage system P protein (glycine dehydrogenase): 135486712; dihydrolipoyl dehydrogenase: 135490629; glycine cleavage system T protein (aminomethyltransferase): 135491557; glycine cleavage system H protein: 135495610.

[Reaction sequence 3 (genes listed for only part of it)]
(1) Acetyl-CoA + Oxaloacetate <=> Citrate. Citrate + CoA <=> Acetyl-CoA + H2O + Oxaloacetate (R00351, EC 2.3.3.1). Catalysed by citrate synthase: 135500088.
(2) Citrate <=> cis-Aconitate. Citrate <=> cis-Aconitate + H2O (R01325, EC 4.2.1.3). Catalysed by aconitate hydratase: 135495183, 135498578.
(3) cis-Aconitate <=> Isocitrate. Isocitrate <=> cis-Aconitate + H2O (R01900, EC 4.2.1.3). Catalysed by aconitate hydratase: 135495183, 135498578.
(4) Isocitrate => Glyoxylate. Reaction R00479. No gene is listed for this step.
(5) Acetyl-CoA + Glyoxylate => (S)-Malate. Reaction R00472 or R00473 then R10612. No gene is listed for this step.
(6) (S)-Malate <=> Oxaloacetate. (S)-Malate + NAD+ <=> Oxaloacetate + NADH + H+ (R00342, EC 1.1.1.37). Catalysed by malate dehydrogenase: 135485562; malate dehydrogenase: 135483405.

[Further reactions]
* Acetyl-CoA => Acetoacetyl-CoA. 2 Acetyl-CoA <=> CoA + Acetoacetyl-CoA (R00238, EC 2.3.1.9). Catalysed by acetyl-CoA C-acetyltransferase: 135487932, 135487974.
* (2S)-Ethylmalonyl-CoA <=> (2R)-Ethylmalonyl-CoA (R09979, EC 5.1.99.1). Catalysed by methylmalonyl-CoA/ethylmalonyl-CoA epimerase: 135483517.
* Glycolate <=> Glyoxylate. Glycolate + NADP+ <=> Glyoxylate + NADPH + H+ (R00465, EC 1.1.1.79). Catalysed by glyoxylate/hydroxypyruvate reductase: 135493272.
* L-Glutamate => L-Glutamine. ATP + L-Glutamate + Ammonia <=> ADP + Orthophosphate + L-Glutamine (R00253, EC 6.3.1.2). Catalysed by glutamine synthetase: 135501141.
* Hydroxypyruvate <=> 2-Hydroxy-3-oxopropanoate (R01394, EC 5.3.1.22). Catalysed by hydroxypyruvate isomerase: 135486355.
* D-Glycerate => 2-Phospho-D-glycerate. D-Glycerate + ATP <=> 2-Phospho-D-glycerate + ADP (R08572, EC 2.7.1.165). Catalysed by glycerate 2-kinase: 135491446.
* 4-Hydroxy-2-oxoglutarate <=> Pyruvate + Glyoxylate (R00470, EC 4.1.3.16). Catalysed by 4-hydroxy-2-oxoglutarate aldolase: 135489616.
* N-Formylderivatives => Formate. L-Formylkynurenine + H2O <=> Formate + L-Kynurenine (R01959, EC 3.5.1.9). Catalysed by arylformamidase: 135501347.

[Other genes on the map]
* 135485330: acetyl-coenzyme
* 135486034: acetyl-coenzyme

This pathway is Glyoxylate and dicarboxylate metabolism - Lineus longissimus (bootlace worm).
KEGG pathway llon00630
Class: Metabolism > Carbohydrate metabolism

[Modules complete in this genome]
* Propanoyl-CoA metabolism, propanoyl-CoA => succinyl-CoA (M00741)
* Glycine cleavage system (M00621)
